Organism: Bos taurus

Inferred computationally, by protein orthology, from the curated human pathway; names of forms and residue numbers follow that pathway's proteins.

Steps (the source gives no order):

Reaction 1: SHC1 binds PTPN12
Inputs: phospho-SHC1(1-583) {O4'-phospho-L-tyrosine at 349, O4'-phospho-L-tyrosine at 350, O4'-phospho-L-tyrosine at 427, O-phospho-L-serine at 139} + PTPN12
Outputs: p-S139,3Y-SHC1-1,p-S29,3Y-SHC1-2:PTPN12
Compartment: cytosol
Where:
  p-S139,3Y-SHC1-1,p-S29,3Y-SHC1-2:PTPN12 = complex of phospho-SHC1(1-583) {O4'-phospho-L-tyrosine at 349, O4'-phospho-L-tyrosine at 350, O4'-phospho-L-tyrosine at 427, O-phospho-L-serine at 139}, PTPN12
PMID: 11432829, 23846654, 7929214, 12052829, 9232641

Reaction 2: SHC1 phosphorylation by ERBB2 heterodimers
Inputs: 2 ATP [cytosol] + SHC1:Phosphorylated ERBB2 heterodimers [plasma membrane]
Outputs: 2 ADP [cytosol] + p-Y349,350-SHC1:Phosphorylated ERBB2 heterodimers [plasma membrane]
Enzyme or catalyst: SHC1:Phosphorylated ERBB2 heterodimers [plasma membrane], protein tyrosine kinase activity (EC 2.7.10.2)
Where:
  SHC1:Phosphorylated ERBB2 heterodimers = complex of SHC1(1-583), p-ERBB2 heterodimers
  p-ERBB2 heterodimers = any of p-6Y-ERBB2 heterodimers, Autophosphorylated p-Y877-ERBB2 heterodimers
  p-6Y-ERBB2 heterodimers = any of NRG1/2:p-10Y-ERBB3:p-Y-ERBB2, NRGs/EGFLs:p-ERBB4:p-6Y-ERBB2
  NRG1/2:p-10Y-ERBB3:p-Y-ERBB2 = complex of p-Y-ERBB2, NRG1/2:p-10Y-ERBB3
  p-Y-ERBB2: with O4'-phospho-L-tyrosine
  NRG1/2:p-10Y-ERBB3 = complex of p-10Y-ERBB3-1, NRG1/2
  p-10Y-ERBB3-1: with O4'-phospho-L-tyrosine at 1328, O4'-phospho-L-tyrosine at 1054, O4'-phospho-L-tyrosine at 1197, O4'-phospho-L-tyrosine at 1199, O4'-phospho-L-tyrosine at 1222, O4'-phospho-L-tyrosine at 1224, O4'-phospho-L-tyrosine at 1260, O4'-phospho-L-tyrosine at 1262, O4'-phospho-L-tyrosine at 1276, O4'-phospho-L-tyrosine at 1289
  NRG1/2 = any of NRG2, NRG1
  NRGs/EGFLs:p-ERBB4:p-6Y-ERBB2 = any of NRGs/EGFLs:p-ERBB4cyt2:p-6Y-ERBB2, NRGs/EGFLs:p-ERBB4cyt1:p-6Y-ERBB2
  NRGs/EGFLs:p-ERBB4cyt2:p-6Y-ERBB2 = complex of p-6Y-ERBB2, NRGs/EGF-like ligands:p-ERBB4cyt2
  p-6Y-ERBB2: with O4'-phospho-L-tyrosine at 1023, O4'-phospho-L-tyrosine at 1139, O4'-phospho-L-tyrosine at 1196, O4'-phospho-L-tyrosine at 1221, O4'-phospho-L-tyrosine at 1222, O4'-phospho-L-tyrosine at 1248
  NRGs/EGF-like ligands:p-ERBB4cyt2 = complex of NRGs/EGF-like ligands, p-Y1172,Y1226-ERBB4 JM-A CYT-2 isoform
  NRGs/EGF-like ligands = any of EGF-like growth factors, NRG1/2/3/4
  EGF-like growth factors = any of BTC(32-111), EREG(63-108), HBEGF(63-148)
  NRG1/2/3/4 = any of NRG1, NRG2, NRG3
  p-Y1172,Y1226-ERBB4 JM-A CYT-2 isoform: with O4'-phospho-L-tyrosine at 1172, O4'-phospho-L-tyrosine at 1226
  NRGs/EGFLs:p-ERBB4cyt1:p-6Y-ERBB2 = complex of p-6Y-ERBB2, NRGs/EGF-like ligands:p-ERBB4cyt1
  NRGs/EGF-like ligands:p-ERBB4cyt1 = complex of NRGs/EGF-like ligands, p-ERBB4cyt1
  p-ERBB4cyt1 = any of p-Y1056,Y1188,Y1242-ERBB4 JM-A CYT-1 isoform, p-Y1046,Y1178,Y1232-ERBB4 JM-B CYT-1 isoform
  p-Y1056,Y1188,Y1242-ERBB4 JM-A CYT-1 isoform: with O4'-phospho-L-tyrosine at 1056, O4'-phospho-L-tyrosine at 1188, O4'-phospho-L-tyrosine at 1242
  p-Y1046,Y1178,Y1232-ERBB4 JM-B CYT-1 isoform: with O4'-phospho-L-tyrosine at 1046, O4'-phospho-L-tyrosine at 1178, O4'-phospho-L-tyrosine at 1232
  Autophosphorylated p-Y877-ERBB2 heterodimers = any of NRG1/2:p-10Y-ERBB3:p-Y,877-ERBB2, NRGs/EGFLs:p-ERBB4:p-7Y-ERBB2
  NRG1/2:p-10Y-ERBB3:p-Y,877-ERBB2 = complex of p-Y,Y877-ERBB2, NRG1/2:p-10Y-ERBB3
  p-Y,Y877-ERBB2: with O4'-phospho-L-tyrosine, O4'-phospho-L-tyrosine at 877
  NRGs/EGFLs:p-ERBB4:p-7Y-ERBB2 = any of NRGs/EGFLs:p-ERBB4cyt1:p-7Y-ERBB2, NRGs/EGFLs:p-ERBB4cyt2:p-7Y-ERBB2
  NRGs/EGFLs:p-ERBB4cyt1:p-7Y-ERBB2 = complex of p-7Y-ERBB2, NRGs/EGF-like ligands:p-ERBB4cyt1
  p-7Y-ERBB2: with O4'-phospho-L-tyrosine at 1023, O4'-phospho-L-tyrosine at 1139, O4'-phospho-L-tyrosine at 1196, O4'-phospho-L-tyrosine at 1221, O4'-phospho-L-tyrosine at 1222, O4'-phospho-L-tyrosine at 1248, O4'-phospho-L-tyrosine at 877
  NRGs/EGFLs:p-ERBB4cyt2:p-7Y-ERBB2 = complex of p-7Y-ERBB2, NRGs/EGF-like ligands:p-ERBB4cyt2
  p-Y349,350-SHC1:Phosphorylated ERBB2 heterodimers = complex of p-ERBB2 heterodimers, phospho-SHC1(1-583) {O4'-phospho-L-tyrosine at 349, O4'-phospho-L-tyrosine at 350}
PMID: 8036006, 8101647

Participating genes (11): BTC, ERBB2, ERBB3, ERBB4, EREG, HBEGF, NRG1, NRG2, NRG3, PTPN12, SHC1

Name of the pathway: SHC1 events in ERBB2 signaling
Reactome R-BTA-1250196

Part of: Signaling by ERBB2